A KEGG organism pathway
Organism: Carettochelys insculpta (pitted-shelled turtle) (Eukaryotes > Animals > Reptiles > Testudines)
Genes are placed on KEGG's reference pathway by orthology. The organism may not use every step.
Only part of this genome's gene assignments is listed here.

Genes:
SNW1 (142014310): SNW domain-containing protein 1 [K06063]
PPIE (142001347): (RefSeq) peptidyl-prolyl cis-trans isomerase E [K09564; EC 5.2.1.8]
PPIH (142000984): (RefSeq) peptidyl-prolyl cis-trans isomerase H isoform X1 [K09567; EC 5.2.1.8]
PRPF19 (142014018): pre-mRNA-processing factor 19 [K10599; EC 2.3.2.27]
SNRPB (142022124): small nuclear ribonucleoprotein B and B' [K11086]
SNRPD1 (142009748): small nuclear ribonucleoprotein D1 [K11087]
SNRPD3 (142022478): small nuclear ribonucleoprotein D3 [K11088]
SNRPA (142024312): U1 small nuclear ribonucleoprotein A [K11091]
SNRPA1 (142019530): U2 small nuclear ribonucleoprotein A' [K11092]
SNRNP70 (142024316): U1 small nuclear ribonucleoprotein 70kDa [K11093]
SNRPB2 (142010887): U2 small nuclear ribonucleoprotein B'' [K11094]
SNRPC (142002025): U1 small nuclear ribonucleoprotein C [K11095]
SNRPD2 (142024428): small nuclear ribonucleoprotein D2 [K11096]
SNRPE (142001865): small nuclear ribonucleoprotein E [K11097]
SNRPF (142007365): small nuclear ribonucleoprotein F [K11098]
SART1 (142018767): U4/U6.U5 tri-snRNP-associated protein 1 [K11984]
LSM2 (142025169): U6 snRNA-associated Sm-like protein LSm2 [K12621]
LSM3 (142019244): U6 snRNA-associated Sm-like protein LSm3 [K12622]
LSM4 (142002255): U6 snRNA-associated Sm-like protein LSm4 [K12623]
LSM5 (142009712): U6 snRNA-associated Sm-like protein LSm5 [K12624]
LSM6 (142012632): U6 snRNA-associated Sm-like protein LSm6 [K12625]
LSM7 (142002309): U6 snRNA-associated Sm-like protein LSm7 [K12626]
LSM8 (142007451): U6 snRNA-associated Sm-like protein LSm8 [K12627]
142022012: U6 snRNA-associated Sm-like protein LSm8 [K12627]
PRPF4 (142023814): U4/U6 small nuclear ribonucleoprotein PRP4 [K12662]
PPIL1 (142001773): (RefSeq) peptidyl-prolyl cis-trans isomerase-like 1 [K12733; EC 5.2.1.8]
HNRNPA1 (142003079): heterogeneous nuclear ribonucleoprotein A1/A3 [K12741]
HNRNPA3 (142017132): heterogeneous nuclear ribonucleoprotein A1/A3 [K12741]
DDX46 (142021015): (RefSeq) putative ATP-dependent RNA helicase DDX46 [K12811; EC 5.6.2.7]
142006431: spliceosome RNA helicase DDX39B [K12812; EC 5.6.2.7]
DDX39B (142025123): (RefSeq) spliceosome RNA helicase DDX39B [K12812; EC 5.6.2.7]
DHX16 (142024185): (RefSeq) LOW QUALITY PROTEIN: pre-mRNA-splicing factor ATP-dependent RNA helicase DHX16 [K12813; EC 5.6.2.6]
DHX38 (142020513): (RefSeq) pre-mRNA-splicing factor ATP-dependent RNA helicase PRP16 isoform X1 [K12815; EC 5.6.2.6]
CDC40 (142011388): pre-mRNA-processing factor 17 [K12816]
DHX8 (142002537): (RefSeq) ATP-dependent RNA helicase DHX8 isoform X1 [K12818; EC 5.6.2.6]
DHX15 (142012423): (RefSeq) ATP-dependent RNA helicase DHX15 [K12820; EC 5.6.2.6]
PRPF40B (142002968): pre-mRNA-processing factor 40 [K12821]
PRPF40A (142017162): pre-mRNA-processing factor 40 [K12821]
RBM25 (142014495): RNA-binding protein 25 [K12822]
DDX5 (142023420): (RefSeq) putative ATP-dependent RNA helicase DDX5 [K12823; EC 5.6.2.7]
TCERG1 (142021393): transcription elongation regulator 1 [K12824]
SF3A1 (142022866): splicing factor 3A subunit 1 [K12825]
SF3A2 (142002193): splicing factor 3A subunit 2 [K12826]
SF3A3 (142001311): splicing factor 3A subunit 3 [K12827]
SF3B1 (142016618): splicing factor 3B subunit 1 [K12828]
SF3B2 (142019172): splicing factor 3B subunit 2 [K12829]
SF3B3 (142020520): splicing factor 3B subunit 3 [K12830]
SF3B4 (142003527): splicing factor 3B subunit 4 [K12831]
SF3B5 (142011271): splicing factor 3B subunit 5 [K12832]
SF3B6 (142011596): pre-mRNA branch site protein p14 [K12833]
PHF5A (142021370): PHD finger-like domain-containing protein 5A [K12834]
DDX42 (142002673): (RefSeq) ATP-dependent RNA helicase DDX42 isoform X1 [K12835; EC 5.6.2.7]
U2AF1L4 (142003980): splicing factor U2AF 35 kDa subunit [K12836]
U2AF1 (142013745): splicing factor U2AF 35 kDa subunit [K12836]
U2AF2 (142025214): splicing factor U2AF 65 kDa subunit [K12837]
SMNDC1 (142015582): survival of motor neuron-related-splicing factor 30 [K12839]
RBM17 (142007518): splicing factor 45 [K12840]
CHERP (142002140): calcium homeostasis endoplasmic reticulum protein [K12841]
U2SURP (142018690): U2-associated protein SR140 [K12842]
PRPF3 (142003630): U4/U6 small nuclear ribonucleoprotein PRP3 [K12843]
PRPF31 (142024219): U4/U6 small nuclear ribonucleoprotein PRP31 [K12844]
SNU13 (142021427): U4/U6 small nuclear ribonucleoprotein SNU13 [K12845]
SNRNP27 (142004221): U4/U6.U5 tri-snRNP-associated protein 3 [K12846]
USP39 (142004265): U4/U6.U5 tri-snRNP-associated protein 2 [K12847]
ZMAT2 (142021052): U4/U6.U5 tri-snRNP component SNU23 [K12848]
PRPF38A (142018009): pre-mRNA-splicing factor 38A [K12849]
PRPF38B (142017764): pre-mRNA-splicing factor 38B [K12850]
EFTUD2 (142002573): 116 kDa U5 small nuclear ribonucleoprotein component [K12852]
SNRNP200 (142004352): (RefSeq) U5 small nuclear ribonucleoprotein 200 kDa helicase [K12854; EC 5.6.2.6]
PRPF6 (142022099): pre-mRNA-processing factor 6 [K12855]
PRPF8 (142023072): pre-mRNA-processing factor 8 [K12856]
SNRNP40 (142001376): Prp8 binding protein [K12857]
DDX23 (142002982): (RefSeq) putative ATP-dependent RNA helicase DDX23 [K12858; EC 5.6.2.7]
TXNL4A (142009457): U5 snRNP protein, DIM1 family [K12859]
CDC5L (142010612): pre-mRNA-splicing factor CDC5/CEF1 [K12860]
BCAS2 (142001950): pre-mRNA-splicing factor SPF27 [K12861]
PLRG1 (142012603): pleiotropic regulator 1 [K12862]
CWC15 (142004156): protein CWC15 [K12863]
CTNNBL1 (142022170): beta-catenin-like protein 1 [K12864]
PQBP1 (142025087): polyglutamine-binding protein 1 [K12865]
XAB2 (142003026): pre-mRNA-splicing factor SYF1 [K12867]
CRNKL1 (142010819): crooked neck [K12869]
ISY1 (142019161): pre-mRNA-splicing factor ISY1 [K12870]
RBM22 (142021200): pre-mRNA-splicing factor RBM22/SLT11 [K12872]
BUD31 (142021438): bud site selection protein 31 [K12873]
AQR (142014408): intron-binding protein aquarius [K12874]
ACIN1 (142004520): apoptotic chromatin condensation inducer in the nucleus [K12875]
RBM8A (142003856): RNA-binding protein 8A [K12876]
MAGOH (142017609): protein mago nashi [K12877]
THOC1 (142009381): THO complex subunit 1 [K12878]
THOC2 (142020404): THO complex subunit 2 [K12879]
THOC3 (142021317): THO complex subunit 3 [K12880]
ALYREF (142023484): THO complex subunit 4 [K12881]
NCBP1 (142013302): nuclear cap-binding protein subunit 1 [K12882]
NCBP2 (142018311): nuclear cap-binding protein subunit 2 [K12883]
142020080: nuclear cap-binding protein subunit 2 [K12883]
HNRNPC (142004654): heterogeneous nuclear ribonucleoprotein C1/C2 [K12884]
RBMX (142020001): heterogeneous nuclear ribonucleoprotein G [K12885]
HNRNPK (142013588): heterogeneous nuclear ribonucleoprotein K [K12886]
142002331: heterogeneous nuclear ribonucleoprotein M [K12887]
SRSF1 (142023130): serine/arginine-rich splicing factor 1 [K12890]
SRSF2 (142023708): serine/arginine-rich splicing factor 2/8 [K12891]
SRSF3 (142002040): serine/arginine-rich splicing factor 3 [K12892]
SRSF4 (142001318): serine/arginine-rich splicing factor 4/5/6 [K12893]
SRSF5 (142014511): serine/arginine-rich splicing factor 4/5/6 [K12893]
142014529: serine/arginine-rich splicing factor 4/5/6 [K12893]
SRSF6 (142022030): serine/arginine-rich splicing factor 4/5/6 [K12893]
142010768: serine/arginine-rich splicing factor 7 [K12896]
SRSF7 (142010774): serine/arginine-rich splicing factor 7 [K12896]
TRA2A (142007943): transformer-2 protein [K12897]
TRA2B (142018180): transformer-2 protein [K12897]
EIF4A3 (142010772): (RefSeq) eukaryotic initiation factor 4A-III [K13025; EC 5.6.2.7]
SF1 (142019096): splicing factor 1 [K13095]
FUS (142014935): RNA-binding protein FUS [K13098]
GPKOW (142025054): G patch domain and KOW motifs-containing protein [K13101]
BUD13 (142001517): pre-mRNA-splicing factor CWC26 [K13106]
RBMX2 (142020057): RNA-binding motif protein, X-linked 2 [K13107]
SNIP1 (142001290): smad nuclear-interacting protein 1 [K13108]
THOC5 (142022869): THO complex subunit 5 [K13174]
THOC6 (142015044): THO complex subunit 6 [K13175]
THOC7 (142018826): THO complex subunit 7 [K13176]
142006451: U2 spliceosomal RNA [K14277]
142025363: U2 spliceosomal RNA [K14277]
142025377: U2 spliceosomal RNA [K14277]
142025379: U2 spliceosomal RNA [K14277]
142025403: U2 spliceosomal RNA [K14277]
142018120: U5 spliceosomal RNA [K14279]
CASC3 (142002727): protein CASC3 [K14323]
SRSF9 (142022789): serine/arginine-rich splicing factor 9 [K21123]
CWC25 (142002589): pre-mRNA-splicing factor CWC25 [K28450]
YJU2 (142002320): splicing factor YJU2 [K28527]

Name of this pathway: Spliceosome - Carettochelys insculpta (pitted-shelled turtle)
KEGG pathway ciz03040
Class: Genetic Information Processing > Transcription

After transcription, eukaryotic mRNA precursors contain protein-coding exons and noncoding introns. In the following splicing, introns are excised and exons are joined by a macromolecular complex, the spliceosome. The standard spliceosome is made up of five small nuclear ribonucleoproteins (snRNPs), U1, U2, U4, U5, and U6 snRNPs, and several spliceosome-associated proteins (SAPs). Spliceosomes are not a simple stable complex, but a dynamic family of particles that assemble on the mRNA precursor and help fold it into a conformation that allows transesterification to proceed. Various spliceosome forms (e.g. A-, B- and C-complexes) have been identified.
